Carotenoid biosynthesis in Mycobacterium canettii (strain CIPT 140010059)
Subsystem of Path2Models BMID000000142031, a genome-scale metabolic model of Mycobacterium canettii (strain CIPT 140010059). It holds 3 reactions and 1 gene.
The model assigns no subsystems; reactions are grouped by the KEGG pathway of their KEGG reaction, so a group may be only a fragment of its pathway. Arrows are two-way because the pipeline did not curate directions.

1. Geranylgeranyl-diphosphate:geranylgeranyl-diphosphate geranylgeranyltransferase (MNXR57020_i), EC 2.5.1.32, 2.5.1.99
   2 Geranylgeranyl diphosphate ⇌ diphosphate(3-) + (1R,2R,3R)-prephytoene diphosphate  (intracellular)
   Genes: hpnD

2. prephytoene diphosphate:geranylgeranyl-diphosphate geranylgeranyltransferase (MNXR15602_i), EC 2.5.1.32
   diphosphate(3-) + 15-cis-phytoene ⇌ (1R,2R,3R)-prephytoene diphosphate  (intracellular)
   Genes: hpnD

3. prephytoene diphosphate:geranylgeranyl-diphosphate geranylgeranyltransferase (MNXR8603_i), EC 2.5.1.32, 2.5.1.99
   diphosphate(3-) + all-trans-phytoene ⇌ (1R,2R,3R)-prephytoene diphosphate  (intracellular)
   Genes: hpnD